Glycerolipid metabolism - Winslowiella toletana
KEGG pathway eto00561
Organism: Winslowiella toletana (Prokaryotes > Bacteria > Enterobacteria > Winslowiella)
Genes are placed on KEGG's reference pathway by orthology. The organism may not use every step.
Class: Metabolism > Lipid metabolism

Reactions
- sn-Glycerol 3-phosphate => 1-Acyl-sn-glycerol 3-phosphate. sn-Glycerol 3-phosphate + Acyl-CoA <=> 1-Acyl-sn-glycerol 3-phosphate + CoA (R00851, EC 2.3.1.15). Catalysed by glycerol-3-phosphate O-acyltransferase: plsB (RIN69_20720).
- 1-Acyl-sn-glycerol 3-phosphate => Phosphatidate. Phosphatidate + CoA <=> 1-Acyl-sn-glycerol 3-phosphate + Acyl-CoA (R02241, EC 2.3.1.51). Catalysed by 1-acyl-sn-glycerol-3-phosphate acyltransferase: RIN69_18950.
- Glycerol => sn-Glycerol 3-phosphate. ATP + Glycerol <=> ADP + sn-Glycerol 3-phosphate (R00847, EC 2.7.1.30). Catalysed by glycerol kinase: glpK (RIN69_21670).
- Acyl phosphate + sn-Glycerol 3-phosphate => 1-Acyl-sn-glycerol 3-phosphate. Acyl phosphate + sn-Glycerol 3-phosphate <=> 1-Acyl-sn-glycerol 3-phosphate + Orthophosphate (R12241, EC 2.3.1.275). Catalysed by acyl phosphate:glycerol-3-phosphate acyltransferase: plsY (RIN69_19075).
- 1,2-Diacyl-sn-glycerol => Phosphatidate. ATP + 1,2-Diacyl-sn-glycerol <=> ADP + Phosphatidate (R02240, EC 2.7.1.107). Catalysed by diacylglycerol kinase (ATP): RIN69_20715.
- Digalactosyl-diacylglycerol => 1,2-Diacyl-3-beta-D-galactosyl-sn-glycerol. Digalactosyl-diacylglycerol + H2O <=> 1,2-Diacyl-3-beta-D-galactosyl-sn-glycerol + D-Galactose (R04470, EC 3.2.1.22). Catalysed by alpha-galactosidase: RIN69_06520.
- Glycerone => Glycerone phosphate. ATP + Glycerone <=> ADP + Glycerone phosphate (R01011, EC 2.7.1.29). Catalysed by glycerone kinase: RIN69_20430.
- D-Glycerate => 2-Phospho-D-glycerate. D-Glycerate + ATP <=> 2-Phospho-D-glycerate + ADP (R08572, EC 2.7.1.165). Catalysed by glycerate 2-kinase: RIN69_17855.
- Glycerol <=> D-Glyceraldehyde. Glycerol + NADP+ <=> D-Glyceraldehyde + NADPH + H+ (R01041, EC 1.1.1.2). Catalysed by alcohol dehydrogenase (NADP+): RIN69_14315, RIN69_20600.
- Acyl-[acyl-carrier protein] => Acyl phosphate. Acyl-[acyl-carrier protein] + Orthophosphate <=> Acyl phosphate + Acyl-carrier protein (R12240, EC 2.3.1.274). Catalysed by phosphate acyltransferase: plsX (RIN69_09420).
